# Circadian rhythm - plant - Tarenaya hassleriana (spider flower)
KEGG pathway thj04712
Organism: Tarenaya hassleriana (spider flower) (Eukaryotes > Plants > Eudicots > Caper family)
Genes are placed on KEGG's reference pathway by orthology. The organism may not use every step.
Class: Organismal Systems > Environmental adaptation

Interactions and regulation (reference wiring, genes placed by orthology):
- Key: -> activation, -| inhibition, => induced expression, =| repressed expression, --- binding, -+- dissociation, ..> indirect effect, -/- lost interaction, ... state change.
- the complex of 104820305 [PHYB] + 104820437 [PIF3]/104823710 [PIF3] => 104825910 [LHY] group (104825910 [LHY], 104815900 [LHY], 104803067 [LHY], 104827645 [LHY])
- 104825910 [LHY] group =| 104801462 [TOC1]/104819410 [TOC1]; 104800669 [TCP21]/104818522 [TCP21]
- 104801462 [TOC1]/104819410 [TOC1] -| 104800669 [TCP21]/104818522 [TCP21]
- 104801462 [TOC1]/104819410 [TOC1] =| 104810466 [GI]
- 104820437 [PIF3]/104823710 [PIF3] --- 104820305 [PHYB]
- 104803738 [ELF3]/104803800 [ELF3]/104811256 [ELF3] -| 104820305 [PHYB]
- 104803738 [ELF3]/104803800 [ELF3]/104811256 [ELF3] =| 104817398 [PRR9]
- 104820305 [PHYB] ... 104820305 [PHYB]
- 104817398 [PRR9] =| 104825910 [LHY] group
- 104799475 [PRR7] group (104799475 [PRR7], 104824243 [PRR7], 104816313 [PRR7], 104826990 [PRR7]) =| 104825910 [LHY] group
- 104798984 [PRR5]/104803342 [PRR5]/104814950 [PRR5] =| 104825910 [LHY] group
- 104816836 [PHYA]/104820387 [PHYA] ... 104816836 [PHYA]/104820387 [PHYA]
- 104820437 [PIF3]/104823710 [PIF3] --- 104816836 [PHYA]/104820387 [PHYA]
- 104810791 [CRY1] group (104810791 [CRY1], 104813117 [CRY1], 104816737 [CRY1], 104826084 [CRY2]) -| the complex of 104798925 [RFWD2]/104800255 [RFWD2]/104801011 [RFWD2] + 104803738 [ELF3]/104803800 [ELF3]/104811256 [ELF3]; the complex of 104798925 [RFWD2]/104800255 [RFWD2]/104801011 [RFWD2] + 104802058 [SPA1_2] group (104802058 [SPA1_2], 104817338 [SPA1_2], 104814910 [SPA1_2], 104818079 [SPA3_4])
- the complex of 104798925 [RFWD2]/104800255 [RFWD2]/104801011 [RFWD2] + 104802058 [SPA1_2] group -| 104803666 [HY5]/104821818 [HY5]/104815040 [HY5] (ubiquitination)
- the complex of 104798925 [RFWD2]/104800255 [RFWD2]/104801011 [RFWD2] + 104803738 [ELF3]/104803800 [ELF3]/104811256 [ELF3] -| 104810466 [GI] (ubiquitination)
- 104810466 [GI] -> the complex of 104807921 [FKF1]/104821904 [FKF1] + 104810466 [GI]; the complex of 104820206 [ZTL]/104813517 [ZTL] + 104810466 [GI]
- 104810466 [GI] => 104802991 [CO]
- the complex of 104820206 [ZTL]/104813517 [ZTL] + 104810466 [GI] -| 104801462 [TOC1]/104819410 [TOC1] (ubiquitination)
- 104802991 [CO] => 104821993 [FT]/104823817 [FT]

Genes:
- 104820305: phytochrome B [K12121]
- 104816836: phytochrome A [K12120]
- 104820387: phytochrome A-like [K12120]
- 104820437: transcription factor PIF3-like isoform X1 [K12126]
- 104823710: transcription factor PIF3-like [K12126]
- 104803738: protein EARLY FLOWERING 3 [K12125]
- 104803800: protein EARLY FLOWERING 3-like [K12125]
- 104811256: protein EARLY FLOWERING 3-like isoform X1 [K12125]
- 104817398: two-component response regulator-like APRR9 isoform X1 [K12128]
- 104799475: two-component response regulator-like APRR3 [K12129]
- 104824243: two-component response regulator-like APRR3 [K12129]
- 104816313: two-component response regulator-like APRR7 [K12129]
- 104826990: two-component response regulator-like APRR7 [K12129]
- 104798984: two-component response regulator-like APRR5 isoform X1 [K12130]
- 104803342: two-component response regulator-like APRR5 isoform X1 [K12130]
- 104814950: two-component response regulator-like APRR5 [K12130]
- 104825910: protein LHY-like isoform X1 [K12133]
- 104815900: protein LHY-like isoform X1 [K12133]
- 104803067: protein CCA1 [K12133]
- 104827645: protein CCA1-like isoform X1 [K12133]
- 104807623: casein kinase II subunit alpha-3 [K03097; EC 2.7.11.1]
- 104807626: casein kinase II subunit alpha-2-like [K03097; EC 2.7.11.1]
- 104827539: casein kinase II subunit alpha-2-like [K03097; EC 2.7.11.1]
- 104821234: casein kinase II subunit alpha-2 [K03097; EC 2.7.11.1]
- 104819875: casein kinase II subunit alpha-2 [K03097; EC 2.7.11.1]
- 104798346: casein kinase II subunit beta-1-like [K03115]
- 104806683: casein kinase II subunit beta-1-like [K03115]
- 104802504: putative casein kinase II subunit beta-4 [K03115]
- 104807933: putative casein kinase II subunit beta-4 isoform X1 [K03115]
- 104817184: putative casein kinase II subunit beta-4 isoform X1 [K03115]
- 104800669: transcription factor TCP7 [K16221]
- 104818522: LOW QUALITY PROTEIN: transcription factor TCP7 [K16221]
- 104801462: two-component response regulator-like APRR1 [K12127]
- 104819410: two-component response regulator-like APRR1 isoform X1 [K12127]
- 104820206: LOW QUALITY PROTEIN: adagio protein 2 [K12115]
- 104813517: adagio protein 1 [K12115]
- 104810466: protein GIGANTEA [K12124]
- 104801109: chalcone synthase-like [K00660; EC 2.3.1.74]
- 104803980: chalcone synthase 1-like [K00660; EC 2.3.1.74]
- 104801099: chalcone synthase-like [K00660; EC 2.3.1.74]
- 104822426: chalcone synthase [K00660; EC 2.3.1.74]
- 104810791: cryptochrome-1-like [K12118]
- 104813117: cryptochrome-1 [K12118]
- 104816737: cryptochrome-1 [K12118]
- 104826084: cryptochrome-1 isoform X1 [K12119]
- 104798925: WD repeat-containing protein RUP2 [K10143; EC 2.3.2.27]
- 104800255: WD repeat-containing protein RUP1 isoform X1 [K10143; EC 2.3.2.27]
- 104801011: E3 ubiquitin-protein ligase COP1 [K10143; EC 2.3.2.27]
- 104807921: adagio protein 3-like isoform X1 [K12116]
- 104821904: adagio protein 3 [K12116]
- 104802991: zinc finger protein CONSTANS-LIKE 2-like [K12135]
- 104821993: protein FLOWERING LOCUS T-like [K16223]
- 104823817: protein FLOWERING LOCUS T-like [K16223]
- 104802058: protein SUPPRESSOR OF PHYA-105 1-like [K16240]
- 104817338: protein SUPPRESSOR OF PHYA-105 1-like [K16240]
- 104814910: protein SPA1-RELATED 2 [K16240]
- 104818079: protein SPA1-RELATED 3 isoform X1 [K26557]
- 104803666: transcription factor HY5-like [K16241]
- 104821818: transcription factor HY5-like [K16241]
- 104815040: transcription factor HY5 [K16241]
